MapMan bin: Protein homeostasis > ubiquitin-proteasome system > ubiquitin-fold protein conjugation > SUMO conjugation (sumoylation) > SUMO conjugation E2 enzyme (SCE1)
Species: Spirodela polyrhiza
Database: MapMan bin assignment (PLAZA 5.0)
Identifier: 19.2.2.2.3
Parent bin: Protein homeostasis > ubiquitin-proteasome system > ubiquitin-fold protein conjugation > SUMO conjugation (sumoylation)

Genes assigned to this bin (2):
- Spipo12G0065200
- Spipo26G0024000
